Terpenoid backbone biosynthesis - Ochotona princeps (American pika)
KEGG pathway opi00900
Organism: Ochotona princeps (American pika) (Eukaryotes > Animals > Mammals > Lagomorpha)
The steps and any description are KEGG's general ones. This genome's genes are matched to them by orthology.
Class: Metabolism > Metabolism of terpenoids and polyketides

[C5 isoprenoid biosynthesis, mevalonate pathway (module M00095, complete in this genome)]
1) Acetyl-CoA <=> Acetoacetyl-CoA. 2 Acetyl-CoA <=> CoA + Acetoacetyl-CoA (R00238, EC 2.3.1.9). Catalysed by acetyl-CoA C-acetyltransferase: ACAT1 (101532131), ACAT2 (101532172).
2) Acetoacetyl-CoA + Acetyl-CoA => (S)-3-Hydroxy-3-methylglutaryl-CoA. (S)-3-Hydroxy-3-methylglutaryl-CoA + CoA <=> Acetyl-CoA + H2O + Acetoacetyl-CoA (R01978, EC 2.3.3.10). Catalysed by hydroxymethylglutaryl-CoA synthase: HMGCS1 (101518377), HMGCS2 (101521459).
3) (S)-3-Hydroxy-3-methylglutaryl-CoA => (R)-Mevalonate. (R)-Mevalonate + CoA + 2 NADP+ <=> (S)-3-Hydroxy-3-methylglutaryl-CoA + 2 NADPH + 2 H+ (R02082, EC 1.1.1.34). Catalysed by hydroxymethylglutaryl-CoA reductase (NADPH): HMGCR (101520422).
4) (R)-Mevalonate => (R)-5-Phosphomevalonate. ATP + (R)-Mevalonate <=> ADP + (R)-5-Phosphomevalonate (R02245, EC 2.7.1.36). Catalysed by mevalonate kinase: MVK (101525369).
5) (R)-5-Phosphomevalonate => (R)-5-Diphosphomevalonate. ATP + (R)-5-Phosphomevalonate <=> ADP + (R)-5-Diphosphomevalonate (R03245, EC 2.7.4.2). Catalysed by phosphomevalonate kinase: PMVK (101528646).
6) (R)-5-Diphosphomevalonate => Isopentenyl diphosphate. ATP + (R)-5-Diphosphomevalonate <=> ADP + Orthophosphate + Isopentenyl diphosphate + CO2 (R01121, EC 4.1.1.33). Catalysed by diphosphomevalonate decarboxylase: MVD (101532767).
7) Isopentenyl diphosphate <=> Dimethylallyl diphosphate (R01123, EC 5.3.3.2). Catalysed by isopentenyl-diphosphate Delta-isomerase: IDI1 (101523373).

[C10-C20 isoprenoid biosynthesis, bacteria (module M00364, partly present)]
1) Dimethylallyl diphosphate + Isopentenyl diphosphate => Geranyl diphosphate. Dimethylallyl diphosphate + Isopentenyl diphosphate <=> Diphosphate + Geranyl diphosphate (R01658, EC 2.5.1.1). Catalysed by farnesyl diphosphate synthase: FDPS (101535045).
2) Geranyl diphosphate + Isopentenyl diphosphate => trans,trans-Farnesyl diphosphate. Geranyl diphosphate + Isopentenyl diphosphate <=> Diphosphate + trans,trans-Farnesyl diphosphate (R02003, EC 2.5.1.10). Catalysed by farnesyl diphosphate synthase: FDPS.
3) trans,trans-Farnesyl diphosphate + Isopentenyl diphosphate => Geranylgeranyl diphosphate. Reaction R02061. No gene is listed for this step.

[Further reactions]
  trans,trans-Farnesyl diphosphate => ditrans,polycis-Polyprenyl diphosphate. trans,trans-Farnesyl diphosphate + n Isopentenyl diphosphate <=> ditrans,polycis-Polyprenyl diphosphate + n Diphosphate (R05556, EC 2.5.1.87). Catalysed by ditrans,polycis-polyprenyl diphosphate synthase: DHDDS (101519382); dehydrodolichyl diphosphate syntase complex subunit NUS1: NUS1 (101533056).
  trans,trans-Farnesyl diphosphate => all-trans-Decaprenyl diphosphate. trans,trans-Farnesyl diphosphate + 7 Isopentenyl diphosphate <=> all-trans-Decaprenyl diphosphate + 7 Diphosphate (R09249, EC 2.5.1.91). Catalysed by decaprenyl-diphosphate synthase subunit 1: PDSS1 (101520185); decaprenyl-diphosphate synthase subunit 2: PDSS2 (101524691).
  trans,trans-Farnesyl diphosphate => S-Farnesyl protein. trans,trans-Farnesyl diphosphate + Protein-cysteine <=> S-Farnesyl protein + Diphosphate (R09844, EC 2.5.1.58). Catalysed by protein farnesyltransferase subunit beta: FNTB (101525746); protein farnesyltransferase/geranylgeranyltransferase type-1 subunit alpha: FNTA (101535950).
  S-Farnesyl protein => Protein C-terminal S-farnesyl-L-cysteine. S-Farnesyl protein + H2O <=> Protein C-terminal S-farnesyl-L-cysteine + Peptide (R09845, EC 3.4.24.84). Catalysed by STE24 endopeptidase: ZMPSTE24 (101518958); intramembrane prenyl-peptidase: RCE1 (101522761).
  Farnesylcysteine => 2-trans,6-trans-Farnesal. Farnesylcysteine + Oxygen + H2O <=> 2-trans,6-trans-Farnesal + L-Cysteine + Hydrogen peroxide (R09562, EC 1.8.3.5, 1.8.3.6). Catalysed by prenylcysteine oxidase / farnesylcysteine lyase: PCYOX1 (101532356).

[Modules complete in this genome]
  C5 isoprenoid biosynthesis, mevalonate pathway (M00095)
